Organism: Rudanella paleaurantiibacter. Proteins placed by automatic annotation (unreviewed entries).

Sub-pathway: IMP from hypoxanthine
Step 1 of 1: hypoxanthine phosphoribosyltransferase (EC 2.4.2.8). Genes: hpt (F5984_05650, A0A7J5U1Y0)
  IMP + diphosphate = hypoxanthine + 5-phospho-alpha-D-ribose 1-diphosphate [RHEA:17973]
  GMP + diphosphate = guanine + 5-phospho-alpha-D-ribose 1-diphosphate [RHEA:25424]

Pathway: IMP biosynthesis via salvage pathway (purine metabolism) in Rudanella paleaurantiibacter.
